# Teichoic acid biosynthesis - Corynebacterium tuberculostearicum
KEGG pathway ctub00552
Organism: Corynebacterium tuberculostearicum (Prokaryotes > Bacteria > Actinomycetota > Corynebacterium)
Derived from the reference map by orthology, which does not show that the pathway is active here.
Class: Metabolism > Glycan biosynthesis and metabolism

Reactions
di-trans,poly-cis-Undecaprenyl diphosphate => di-trans,poly-cis-Undecaprenyl phosphate. di-trans,poly-cis-Undecaprenyl diphosphate + H2O <=> di-trans,poly-cis-Undecaprenyl phosphate + Orthophosphate (R05627, EC 3.6.1.27). Catalysed by undecaprenyl-diphosphatase: I6I74_11160.
UDP-N-acetyl-D-glucosamine + di-trans,poly-cis-Undecaprenyl phosphate => N-Acetyl-alpha-D-glucosaminyl-diphospho-ditrans,octacis-undecaprenol. UDP-N-acetyl-D-glucosamine + di-trans,poly-cis-Undecaprenyl phosphate <=> N-Acetyl-alpha-D-glucosaminyl-diphospho-ditrans,octacis-undecaprenol + UMP (R12859, EC 2.7.8.33). Catalysed by UDP-GlcNAc:undecaprenyl-phosphate/decaprenyl-phosphate GlcNAc-1-phosphate transferase: I6I74_10045.
